Base excision repair - Usitatibacter palustris
KEGG pathway upl03410
Organism: Usitatibacter palustris (Prokaryotes > Bacteria > Betaproteobacteria > Usitatibacter)
The steps and any description are KEGG's general ones. This genome's genes are matched to them by orthology.
Class: Genetic Information Processing > Replication and repair

Base excision repair (BER) is the predominant DNA damage repair pathway for the processing of small base lesions, derived from oxidation and alkylation damages. BER is normally defined as DNA repair initiated by lesion-specific DNA glycosylases and completed by either of the two sub-pathways: short-patch BER where only one nucleotide is replaced and long-patch BER where 2-13 nucleotides are replaced. Each sub-pathway of BER relies on the formation of protein complexes that assemble at the site of the DNA lesion and facilitate repair in a coordinated fashion. This process of complex formation appears to provide an increase in specificity and efficiency to the BER pathway, thereby facilitating the maintenance of genome integrity by preventing the accumulation of highly toxic repair intermediates.

## Genes
nth (DSM104440_02444): Endonuclease III [K10773; EC 3.2.2.-, 4.2.99.18]
ung (DSM104440_00445): Uracil-DNA glycosylase [K03648; EC 3.2.2.27]
mutY (DSM104440_00077): Adenine DNA glycosylase [K03575; EC 3.2.2.31]
DSM104440_02167: Putative 3-methyladenine DNA glycosylase [K03652; EC 3.2.2.21]
mutM (DSM104440_00420): Formamidopyrimidine-DNA glycosylase [K10563; EC 3.2.2.23, 4.2.99.18]
alkA_2 (DSM104440_02279): DNA-3-methyladenine glycosylase [K01247; EC 3.2.2.21]
alkA_1 (DSM104440_00213): putative bifunctional transcriptional activator/DNA repair enzyme AlkA [K13529; EC 3.2.2.21]
tag (DSM104440_02139): DNA-3-methyladenine glycosylase 1 [K01246; EC 3.2.2.20]
DSM104440_01818: hypothetical protein [K21929; EC 3.2.2.27]
exoA (DSM104440_03668): Exodeoxyribonuclease [K01142; EC 3.1.11.2]
xthA (DSM104440_03709): Exodeoxyribonuclease III [K01142; EC 3.1.11.2]
polA (DSM104440_00176): DNA polymerase I [K02335; EC 2.7.7.7]
recJ (DSM104440_02290): Single-stranded-DNA-specific exonuclease RecJ [K07462; EC 3.1.-.-]
ligA (DSM104440_00929): DNA ligase [K01972; EC 6.5.1.2]
